Protoporphyrin-IX biosynthesis in Panicum miliaceum

Class: Porphyrin-containing compound metabolism. Proteins placed by automatic annotation (unreviewed entries).

Sub-pathway: 5-aminolevulinate from L-glutamyl-tRNA(Glu)
Step 1 of 2: glutamyl-tRNA reductase (EC 1.2.1.70). Genes: C2845_PM02G10230 (A0A3L6SAT5)
  (S)-4-amino-5-oxopentanoate + tRNA(Glu) + NADP(+) = L-glutamyl-tRNA(Glu) + NADPH + H(+) [RHEA:12344]
Step 2 of 2: glutamate-1-semialdehyde 2,1-aminomutase (EC 5.4.3.8). Genes: C2845_PM06G17800 (A0A3L6RBV1), C2845_PM05G33660 (A0A3L6T226)
  (S)-4-amino-5-oxopentanoate = 5-aminolevulinate [RHEA:14265]

Sub-pathway: coproporphyrinogen-III from 5-aminolevulinate
Step 1 of 4: porphobilinogen synthase (EC 4.2.1.24). Genes: C2845_PM10G21190 (A0A3L6PAX1), C2845_PM09G23370 (A0A3L6S1X7)
  2 5-aminolevulinate = porphobilinogen + 2 H2O + H(+) [RHEA:24064]
Step 3 of 4: uroporphyrinogen-III synthase (EC 4.2.1.75). Genes: C2845_PM16G12060 (A0A3L6PXH2), C2845_PM15G13070 (A0A3L6QAS6), C2845_PM01G05480 (A0A3L6TK69)
  hydroxymethylbilane = uroporphyrinogen III + H2O [RHEA:18965]
Step 4 of 4: uroporphyrinogen decarboxylase (EC 4.1.1.37). Genes: C2845_PM08G19310 (A0A3L6R005), C2845_PM02G26830 (A0A3L6S9L4), C2845_PM07G16150 (A0A3L6SN94)
  uroporphyrinogen III + 4 H(+) = coproporphyrinogen III + 4 CO2 [RHEA:19865]

Sub-pathway: protoporphyrinogen-IX from coproporphyrinogen-III (O2 route)
Step 1 of 1: coproporphyrinogen oxidase (EC 1.3.3.3). Genes: C2845_PM14G05230 (A0A3L6PP43), C2845_PM16G19630 (A0A3L6PZE5), C2845_PM15G21620 (A0A3L6Q7H0), C2845_PM13G06320 (A0A3L6RNC3)
  coproporphyrinogen III + O2 + 2 H(+) = protoporphyrinogen IX + 2 CO2 + 2 H2O [RHEA:18257]

Sub-pathway: protoporphyrin-IX from protoporphyrinogen-IX
Step 1 of 1: protoporphyrinogen oxidase (EC 1.3.3.4). Genes: C2845_PM16G12540 (A0A3L6PT28), C2845_PM08G10550 (A0A3L6QWB9), C2845_PM07G07160 (A0A3L6SJJ0)
  protoporphyrinogen IX + 3 O2 = protoporphyrin IX + 3 H2O2 [RHEA:25576]

Not placed at a step:
Other members. Genes: C2845_PM12G03940 (A0A3L6QGI2), C2845_PM04G20060 (A0A3L6QPW9), C2845_PM11G15470 (A0A3L6RMT6)
